Lipoprotein biosynthesis (N-acyl transfer) in Mycetocola zhujimingii

Class: Protein modification. Proteins placed by automatic annotation (unreviewed entries).

Member: apolipoprotein N-acyltransferase (EC 2.3.1.269). Genes: lnt (DF223_00565, A0A2U1TG76)
  N-terminal S-1,2-diacyl-sn-glyceryl-L-cysteinyl-[lipoprotein] + a glycerophospholipid = N-acyl-S-1,2-diacyl-sn-glyceryl-L-cysteinyl-[lipoprotein] + a 2-acyl-sn-glycero-3-phospholipid + H(+) [RHEA:48228]
